Prodigiosin biosynthesis in Chlorella ohadii
Subsystem of Chlorella Ohadii GEM (fayazsoleymani/c_ohadii_GEM), a genome-scale metabolic model of Chlorella ohadii. It holds 3 reactions and 12 genes.
The model file names no subsystems; reactions are grouped by the subsystem or pathway that their identifiers have in BiGG, VMH, KEGG or MetaCyc, so a group may be only a fragment of its pathway.

1. R11671
   acetyl-CoA + malonyl-CoA -> Dodecanoyl-ACP  (mitochondrion)
   Genes: KAI7836863.1 or (KAI7841105.1 and KAI7843773.1) or KAI7835503.1 or KAI7839353.1 or KAI7840079.1 or KAI7840656.1 or KAI7842249.1 or KAI7843055.1 Closed in the default model.

2. R11671_cytoplasm
   Dodecanoyl-[acyl-carrier protein] -> acetyl-CoA + malonyl-CoA  (cytoplasm)
   Genes: KAI7836863.1 or (KAI7841105.1 and KAI7843773.1) or KAI7846366.1 or KAI7835503.1 or KAI7837636.1 or KAI7839353.1 or KAI7840079.1 or KAI7840656.1 or KAI7842249.1 or KAI7843055.1 or KAI7843551.1

3. R11671_cytoplasm
   acetyl-CoA + malonyl-CoA -> Dodecanoyl-[acyl-carrier protein]  (cytoplasm)
   Genes: KAI7846366.1 or KAI7837636.1 or KAI7843551.1 Closed in the default model.

Genes: KAI7836863.1, KAI7841105.1, KAI7843773.1, KAI7846366.1, KAI7835503.1, KAI7837636.1, KAI7839353.1, KAI7840079.1, KAI7840656.1, KAI7842249.1, KAI7843055.1, KAI7843551.1